A KEGG organism pathway
Organism: Pseudomonas lalucatii (Prokaryotes > Bacteria > other Gammaproteobacteria > Pseudomonas)
Derived from the reference map by orthology, which does not show that the pathway is active here.
Only part of this genome's gene assignments is listed here.

## Reactions
  Succinate + Quinone => Fumarate + Hydroquinone. Quinone + Succinate <=> Hydroquinone + Fumarate (R02164, EC 1.3.5.1). Catalysed by succinate dehydrogenase flavoprotein subunit: I0D68_21060; succinate dehydrogenase iron-sulfur subunit: I0D68_21055; succinate dehydrogenase cytochrome b subunit: sdhC (I0D68_21070); succinate dehydrogenase membrane anchor subunit: sdhD (I0D68_21065).
  Ubiquinone + NADH + H+ => Ubiquinol + NAD+. Ubiquinone + NADH + H+ + 4 H+ <=> Ubiquinol + NAD+ + 4 H+ (R11945, EC 7.1.1.2). Catalysed by NADH-quinone oxidoreductase subunit B: I0D68_19745; NADH-quinone oxidoreductase subunit E: nuoE (I0D68_19735); NADH-quinone oxidoreductase subunit H: nuoH (I0D68_19720); NADH-quinone oxidoreductase subunit I: nuoI (I0D68_19715); NADH-quinone oxidoreductase subunit J: nuoJ (I0D68_19710); NADH-quinone oxidoreductase subunit K: nuoK (I0D68_19705); NADH-quinone oxidoreductase subunit M: nuoM (I0D68_19695).

## Other genes on the map
  ccoN (I0D68_21175): (GenBank) cytochrome-c oxidase, cbb3-type subunit I [K00404; EC 7.1.1.9]
  ccoN (I0D68_21195): (GenBank) cytochrome-c oxidase, cbb3-type subunit I [K00404; EC 7.1.1.9]
  petA (I0D68_13995): (GenBank) ubiquinol-cytochrome c reductase iron-sulfur subunit [K00411; EC 7.1.1.8]
  atpB (I0D68_09495): F-type H+-transporting ATPase subunit a [K02108]
  atpD (I0D68_09465): (GenBank) F0F1 ATP synthase subunit beta [K02112; EC 7.1.2.2, 7.2.2.1]
  atpG (I0D68_09470): F-type H+-transporting ATPase subunit gamma [K02115]
  coxB (I0D68_09845): (GenBank) cytochrome c oxidase subunit II [K02275; EC 7.1.1.9]
  I0D68_02335: cytochrome c oxidase subunit 3 [K02276; EC 7.1.1.9]
  I0D68_09860: cytochrome c oxidase subunit 3 [K02276; EC 7.1.1.9]
  I0D68_02325: cytochrome C oxidase subunit IV family protein [K02277; EC 7.1.1.9]
  I0D68_13540: NAD(P)/FAD-dependent oxidoreductase [K03885; EC 1.6.5.9]

The pathway described above: Oxidative phosphorylation - Pseudomonas lalucatii
KEGG pathway plau00190
Class: Metabolism > Energy metabolism

## Modules complete in this genome
  Succinate dehydrogenase, prokaryotes (M00149)
